Pathway: Glycerophospholipid metabolism - Bradyrhizobium yuanmingense CB1024
KEGG pathway byu00564
Organism: Bradyrhizobium yuanmingense CB1024 (Prokaryotes > Bacteria > Alphaproteobacteria > Hyphomicrobiales)
Derived from the reference map by orthology, which does not show that the pathway is active here.
Only part of this genome's gene assignments is listed here.
Class: Metabolism > Lipid metabolism

[Phosphatidylcholine (PC) biosynthesis, PE => PC (module M00091, complete in this genome)]
1. Phosphatidylethanolamine => Phosphatidyl-N-methylethanolamine. S-Adenosyl-L-methionine + Phosphatidylethanolamine <=> S-Adenosyl-L-homocysteine + Phosphatidyl-N-methylethanolamine (R02056, EC 2.1.1.17). Catalysed by phosphatidylethanolamine/phosphatidyl-N-methylethanolamine N-methyltransferase: N2605_08135.
2. Phosphatidyl-N-methylethanolamine => Phosphatidyl-N-dimethylethanolamine. S-Adenosyl-L-methionine + Phosphatidyl-N-methylethanolamine <=> S-Adenosyl-L-homocysteine + Phosphatidyl-N-dimethylethanolamine (R03424, EC 2.1.1.71). Catalysed by phosphatidylethanolamine/phosphatidyl-N-methylethanolamine N-methyltransferase: N2605_08135.
3. Phosphatidyl-N-dimethylethanolamine => Phosphatidylcholine. S-Adenosyl-L-methionine + Phosphatidyl-N-dimethylethanolamine <=> S-Adenosyl-L-homocysteine + Phosphatidylcholine (R01320, EC 2.1.1.71). Catalysed by phosphatidylethanolamine/phosphatidyl-N-methylethanolamine N-methyltransferase: N2605_08135.

[Modules complete in this genome]
- Phosphatidylcholine (PC) biosynthesis, PE => PC (M00091)
